# Vitamin B6 metabolism - Borrelia garinii subsp. bavariensis
KEGG pathway bga00750
Organism: Borrelia garinii subsp. bavariensis (Prokaryotes > Bacteria > Spirochaetota > Borreliella)
Projected from a reference pathway through KEGG orthologs, so not all of it need apply to this organism.
Class: Metabolism > Metabolism of cofactors and vitamins

Reactions:
  Pyridoxal => Pyridoxal phosphate. ATP + Pyridoxal <=> ADP + Pyridoxal phosphate (R00174, EC 2.7.1.35). Catalysed by pyridoxine kinase: pdxK (BG0791).
  Pyridoxine => Pyridoxine phosphate. ATP + Pyridoxine <=> ADP + Pyridoxine phosphate (R01909, EC 2.7.1.35). Catalysed by pyridoxine kinase: pdxK.
  Pyridoxamine => Pyridoxamine phosphate. ATP + Pyridoxamine <=> ADP + Pyridoxamine phosphate (R02493, EC 2.7.1.35). Catalysed by pyridoxine kinase: pdxK.
